Organism: Musa acuminata
Source: MapMan bin assignment (PLAZA 5.0)

Lipoate synthase (2):
Ma02_g16600, Ma04_g30670

Lipoyltransferase (2):
Ma09_g16860, Ma05_g19570

MapMan bin: Coenzyme metabolism > lipoic acid biosynthesis
Identifier: 7.15
Parent bin: Coenzyme metabolism
Child terms with annotated genes: Coenzyme metabolism > lipoic acid biosynthesis > lipoate synthase (2); Coenzyme metabolism > lipoic acid biosynthesis > lipoyltransferase (2)
